Organism: Zea mays CML52
Source: MaizeGDB_E2P2_CML52 E2P2 pathway table (computationally predicted pathway/genome database)

Reaction steps:
1. dioxygen + (S)-reticuline => H+ + hydrogen peroxide + (S)-scoulerine (EC 1.21.3.3)
   enzyme: reticuline oxidase, encoded by Zm00019ab162670, Zm00019ab162680, Zm00019ab316060, Zm00019ab402240
2. H+ + dioxygen + NADPH + (S)-scoulerine => 2 H2O + NADP+ + S-cheilanthifoline (EC 1.14.21.2)
   no enzyme is linked to this step in the database
3. S-cheilanthifoline + dioxygen + NADPH + H+ => S-stylopine + 2 H2O + NADP+ (EC 1.14.21.1)
   no enzyme is linked to this step in the database
4. S-adenosyl-L-methionine + S-stylopine => (S)-cis-N-methylstylopine + S-adenosyl-L-homocysteine (EC 2.1.1)
   no enzyme is linked to this step in the database
5. (S)-cis-N-methylstylopine + dioxygen + NADPH => protopine + H2O + NADP+ (EC 1.14.13)
   no enzyme is linked to this step in the database
6. protopine + dioxygen + NADPH + H+ => 6-hydroxyprotopine + H2O + NADP+ (EC 1.14.13.55)
   no enzyme is linked to this step in the database
7. 6-hydroxyprotopine => dihydrosanguinarine (spontaneous)
8. H+ + dioxygen + dihydrosanguinarine => hydrogen peroxide + sanguinarine (EC 1.5.3.12)
   no enzyme is linked to this step in the database
9. sanguinarine + NAD(P)H => dihydrosanguinarine + NAD(P)+ (EC 1.3.1.107)
   enzyme: sanguinarine reductase, encoded by Zm00019ab286810
10. dihydrosanguinarine + dioxygen + NADPH + H+ => 10-hydroxydihydrosanguinarine + H2O + NADP+ (EC 1.14.13.56)
   no enzyme is linked to this step in the database
   follows step 7
11. S-adenosyl-L-methionine + 10-hydroxydihydrosanguinarine => H+ + S-adenosyl-L-homocysteine + dihydrochelirubine (EC 2.1.1.119)
   no enzyme is linked to this step in the database
12. H+ + dihydrochelirubine + dioxygen => chelirubine + hydrogen peroxide (EC 1.5.3.12)
   no enzyme is linked to this step in the database
13. chelirubine + NAD(P)H => dihydrochelirubine + NAD(P)+ (EC 1.3.1.107)
   no enzyme is linked to this step in the database
14. H+ + dioxygen + NADPH + dihydrochelirubine => H2O + NADP+ + 12-hydroxydihydrochelirubine (EC 1.14.13.57)
   no enzyme is linked to this step in the database
   follows step 11
15. S-adenosyl-L-methionine + 12-hydroxydihydrochelirubine => H+ + S-adenosyl-L-homocysteine + dihydromacarpine (EC 2.1.1.120)
   no enzyme is linked to this step in the database
16. H+ + dihydromacarpine + dioxygen => macarpine + hydrogen peroxide (EC 1.5.3.12)
   no enzyme is linked to this step in the database
17. (S)-scoulerine + NADPH + H+ + dioxygen => (S)-nandinine + NADP+ + 2 H2O (EC 1.14.21.12)
   no enzyme is linked to this step in the database
   follows step 1

Genes (5): Zm00019ab162670, Zm00019ab162680, Zm00019ab316060, Zm00019ab402240, Zm00019ab286810

Pathway name: sanguinarine and macarpine biosynthesis

Identifier: PWY-5287
Pathway class: Isoquinoline and Benzylisoquinoline Alkaloid Biosynthesis
Evidence in the reference record: computational

Summary (from the reference record of this pathway):
Sanguinarine and macarpine belong to a subgroup of benzylisoquinoline alkaloids known as benzophenanthridines that are derived from (S)-reticuline via (S)-scoulerine. While several benzylisoquinoline-producing species are known to accumulate sanginarine, the best-studied organisms include Eschscholzia californica (California poppy), Papaver somniferum (opium poppy) and Sanguinaria canadensis, or (bloodroot), due to the red pigmentation of the roots of this plant as a result of sanguinarine accumulation. In cell suspension cultures of these plants, sanguinarine biosynthesis is inducible with the addition of fungal elicitors. Many of the enzymes involved in the sanguinarine/macarpine biosynthesic pathway were identified and characterized using elicited plant cell cultures. The toxicity of sanguinarine and related alkaloids suggests that they are involved in plant defense against herbivores and microbes. Sanguinarine also exhibits anti-cancer, anti-inflammatory, and anti-microbial effects that are useful to humans. It has been widely used in toothpastes and mouth washes due to its anti-microbial activity.
